L-glutamate degradation IV

Organism: Malus domestica
Source: MdomesticaCyc enzyme list, placed on PMN pathways by enzyme name (computationally predicted pathway/genome database)

Reaction steps:
1. L-glutamate + H+ => 4-aminobutanoate + CO2 (EC 4.1.1.15; GLUTDECARBOX-RXN)
   enzyme: glutamate decarboxylase A, encoded by MD06G1235500, MD09G1276300, MD09G1277000, MD14G1242700, MD16G1010800
2. 4-aminobutanoate + 2-oxoglutarate => succinate semialdehyde + L-glutamate (EC 2.6.1.19; GABATRANSAM-RXN)
   enzyme: 4-aminobutyrate aminotransferase, encoded by MD07G1158900, MD09G1139200, MD17G1128700
3. H+ + NADPH + succinate semialdehyde => NADP+ + 4-hydroxybutanoate (EC 1.1.1; RXN-11002)
   enzyme: succinate semialdehyde reductase (NADPH), encoded by MD14G1000800, MD00G1129200
4. 4-aminobutanoate + pyruvate => succinate semialdehyde + L-alanine (EC 2.6.1.96; RXN-6902)
   enzyme: gamma aminobutyrate transaminase, encoded by MD07G1158900, MD09G1139200
   follows step 1
5. succinate semialdehyde + H2O + NAD+ => succinate + NADH + 2 H+ (EC 1.2.1.24; SUCCINATE-SEMIALDEHYDE-DEHYDROGENASE-RXN)
   enzyme: succinate semialdehyde dehydrogenase (NAD+), encoded by MD05G1238300, MD10G1216600
   follows step 2

Genes (12): MD06G1235500, MD09G1276300, MD09G1277000, MD14G1242700, MD16G1010800, MD07G1158900, MD09G1139200, MD17G1128700, MD14G1000800, MD00G1129200, MD05G1238300, MD10G1216600

Identifier: PWY-4321
Synonyms: GABA shunt; 4-aminobutyrate shunt; γ-aminobutyrate shunt
Pathway class: L-glutamate Degradation
Evidence in the reference record: computational

Summary (from the reference record of this pathway):
4-aminobutanoate (GABA) is the major inhibitory neurotransmitter in the mammalian brain. Recent findings suggest that GABA has a role as a signal molecule in plants as well [PMID 15003233]. In both animals and plants GABA is produced by the cytosolic enzyme glutamate decarboxylase. GABA is degraded to succinate by the enzymes γ-aminobutyrate transaminase and NAD-dependent succinate semialdehyde dehydrogenase. The transamination of (GABA) with 2-oxoglutarate to form succinate semialdehyde was first discovered in mammalian brain [PMID 13044808]. The action of these three enzymes combined defines a short pathway known as the GABA shunt, since it channels glutamate into the the TCA cycle I (prokaryotic) bypassing two steps of that cycle. This eukaryotic pathway starts at the cytosol, where GABA is formed from glutamate. GABA then enters the mytochondrion, where the other two enzymes operate [PMID 15003233]. An alternative route of converting succinic semialdehyde is via the cytosolic enzyme γ-hydroxybutyrate dehydrogenase. The role of the alternative product 4-hydroxybutyrate in plants is unclear. While mammals only have 2-oxoglutarate-dependent GABA-transaminase (see GABA shunt), both 2-oxoglutarate-dependent and pyruvate-dependent GABA-transaminase activities have been detected in crude plant extracts. The physiological roles and significance of this pathway include: 1) Assimilates carbons from glutamate to succinate which then enters the TCA cycle and thus functions as part of the mechanism plants use to maintain the carbon-nitrogen balance; 2) Protects plants from oxidative stress by providing the mitochondrial respiratory chain with NADH and succinate, generated in the succinic semialdehyde dehydrogenase reaction; 3) Glutamate decarboxylase (GAD) is activated by acidic pH, and that the reaction catalyzed by GAD removes protons suggesting the pathway may also regulate the cytosolic pH balance; 4) The intermediate metabolite γ-aminobutyrate (GABA) is speculated to function as a nitrogen storage form, a deterrent of plant pathogen, an osmo-regulator, and a plant signal molecule involved in pollen tube growth. For a comprehensive review see [PMID 15003233].
